One subsystem of EMBL GEMs Bifidobacterium lemurum DSM 28807, a genome-scale metabolic model of Bifidobacterium lemurum DSM 28807: 10 reactions and 11 genes.
The model file names no subsystems; reactions are grouped by the subsystem or pathway that their identifiers have in BiGG, VMH, KEGG or MetaCyc, so a group may be only a fragment of its pathway.

reaction | equation | compartment | EC | gene rule | PMID
Phosphoribosylpyrophosphate synthetase | ATP + Alpha-D-Ribose 5-phosphate <=> AMP + H+ + 5-Phospho-alpha-D-ribose 1-diphosphate | cytosol | 2.7.6.1 | WP_072724181.1 | -
ATP phosphoribosyltransferase | ATP + 5-Phospho-alpha-D-ribose 1-diphosphate => Diphosphate + 1-(5-Phosphoribosyl)-ATP | cytosol | 2.4.2.17 | WP_072726084.1 | -
Phosphoribosyl-ATP pyrophosphatase | H2O + 1-(5-Phosphoribosyl)-ATP => H+ + Diphosphate + 1-(5-Phosphoribosyl)-AMP | cytosol | 3.6.1.31 | WP_072726087.1 | -
Phosphoribosyl-AMP cyclohydrolase | H2O + 1-(5-Phosphoribosyl)-AMP => 1-(5-Phosphoribosyl)-5-[(5-phosphoribosylamino)methylideneamino]imidazole-4-carboxamide | cytosol | 3.5.4.19 | WP_072726109.1 | -
1-(5-phosphoribosyl)-5-[(5-phosphoribosylamino)methylideneamino)imidazole-4-carboxamide isomerase | 1-(5-Phosphoribosyl)-5-[(5-phosphoribosylamino)methylideneamino]imidazole-4-carboxamide <=> 5-[(5-phospho-1-deoxyribulos-1-ylamino)methylideneamino]-1-(5-phosphoribosyl)imidazole-4-carboxamide | cytosol | 5.3.1.16 | WP_072726807.1 | -
Imidazole-glycerol-3-phosphate synthase | L-Glutamine + 5-[(5-phospho-1-deoxyribulos-1-ylamino)methylideneamino]-1-(5-phosphoribosyl)imidazole-4-carboxamide => 5-Amino-1-(5-Phospho-D-ribosyl)imidazole-4-carboxamide + D-erythro-1-(Imidazol-4-yl)glycerol 3-phosphate + L-Glutamate + H+ | cytosol | 4.1.3.- | WP_072726111.1 | -
Imidazoleglycerol-phosphate dehydratase | D-erythro-1-(Imidazol-4-yl)glycerol 3-phosphate => H2O + 3-(Imidazol-4-yl)-2-oxopropyl phosphate | cytosol | 4.2.1.19 | WP_072726810.1 | -
Histidinol-phosphate transaminase | L-Glutamate + 3-(Imidazol-4-yl)-2-oxopropyl phosphate => 2-Oxoglutarate + L-Histidinol phosphate | cytosol | 2.6.1.9 | WP_072724798.1 or WP_072725698.1 or WP_072726811.1 | -
Histidinol-phosphatase | H2O + L-Histidinol phosphate => L-Histidinol + Phosphate | cytosol | 3.1.3.15 | - | -
Histidinol dehydrogenase | H2O + L-Histidinol + 2 NAD+ => 3 H+ + L-Histidine + 2 NADH | cytosol | 1.1.1.23 | WP_072726812.1 | -

Genes: WP_072726084.1, WP_072726812.1, WP_072724798.1, WP_072725698.1, WP_072726811.1, WP_072726111.1, WP_072726810.1, WP_072726109.1, WP_072726087.1, WP_072726807.1, WP_072724181.1

Subsystem: Histidine metabolism